# Enzyme classification > EC_1 oxidoreductases > EC_1.14 oxidoreductase acting on paired donor with incorporation or reduction of molecular oxygen

Organism: Lotus japonicus
Source: MapMan bin assignment (PLAZA 5.0)

Genes assigned to this bin (309):
Lj1g0000229, Lj1g0000409, Lj1g0000492, Lj1g0001008, Lj1g0001047, Lj1g0001442, Lj1g0001532, Lj1g0001625, Lj1g0001716, Lj1g0002349, Lj1g0002467, Lj1g0003108, Lj1g0004205, Lj1g0004325, Lj1g0005204, Lj1g0005284, Lj1g0005807, Lj1g0006405, Lj1g0007123, Lj1g0008957, Lj1g0009184, Lj1g0009297, Lj1g0009676, Lj1g0009848, Lj1g0010040,
Lj1g0010132, Lj1g0010867, Lj1g0011455, Lj1g0011545, Lj1g0012264, Lj1g0012693, Lj1g0015437, Lj1g0015451, Lj1g0016237, Lj1g0016927, Lj1g0017286, Lj1g0017836, Lj1g0018607, Lj1g0019180, Lj1g0019710, Lj1g0019715, Lj1g0019757, Lj1g0021365, Lj1g0021521, Lj1g0021737, Lj1g0022241, Lj1g0022518, Lj1g0022746, Lj1g0026718, Lj1g0027251,
Lj1g0027301, Lj1g0028019, Lj1g0028224, Lj2g0000695, Lj2g0001284, Lj2g0002863, Lj2g0002974, Lj2g0003174, Lj2g0004091, Lj2g0004798, Lj2g0005598, Lj2g0006117, Lj2g0006613, Lj2g0006693, Lj2g0007341, Lj2g0007625, Lj2g0008036, Lj2g0008871, Lj2g0008909, Lj2g0010091, Lj2g0012570, Lj2g0012763, Lj2g0013238, Lj2g0014725, Lj2g0014907,
Lj2g0015372, Lj2g0016779, Lj2g0017153, Lj2g0017942, Lj2g0018038, Lj2g0018326, Lj2g0018513, Lj2g0018620, Lj2g0019187, Lj2g0020857, Lj2g0021084, Lj2g0021708, Lj2g0022677, Lj2g0023121, Lj2g0023161, Lj2g0023525, Lj2g0023720, Lj2g0024038, Lj2g0024471, Lj2g0024716, Lj2g0026048, Lj2g0026914, Lj2g0027055, Lj2g0027597, Lj2g0027691,
Lj3g0000383, Lj3g0000669, Lj3g0000715, Lj3g0002563, Lj3g0002841, Lj3g0003110, Lj3g0003130, Lj3g0003302, Lj3g0003875, Lj3g0003914, Lj3g0003919, Lj3g0004305, Lj3g0004543, Lj3g0005779, Lj3g0006457, Lj3g0006556, Lj3g0006597, Lj3g0007089, Lj3g0008435, Lj3g0008916, Lj3g0008925, Lj3g0008939, Lj3g0009006, Lj3g0009188, Lj3g0009375,
Lj3g0009391, Lj3g0010989, Lj3g0011238, Lj3g0012020, Lj3g0012107, Lj3g0012484, Lj3g0012762, Lj3g0012790, Lj3g0012812, Lj3g0013215, Lj3g0013348, Lj3g0013768, Lj3g0013830, Lj3g0014497, Lj3g0015009, Lj3g0015210, Lj3g0015512, Lj3g0017263, Lj3g0017802, Lj3g0017949, Lj3g0020037, Lj3g0020103, Lj3g0021215, Lj3g0021286, Lj3g0021391,
Lj3g0022341, Lj3g0022655, Lj3g0022702, Lj3g0023365, Lj3g0023461, Lj3g0023662, Lj3g0025041, Lj3g0025489, Lj3g0025726, Lj3g0026337, Lj3g0026534, Lj3g0027046, Lj3g0027796, Lj4g0000127, Lj4g0001344, Lj4g0001626, Lj4g0002126, Lj4g0002568, Lj4g0003498, Lj4g0004518, Lj4g0005419, Lj4g0005432, Lj4g0005544, Lj4g0005554, Lj4g0006703,
Lj4g0007130, Lj4g0007782, Lj4g0007810, Lj4g0008380, Lj4g0008519, Lj4g0008962, Lj4g0009028, Lj4g0009125, Lj4g0009235, Lj4g0009275, Lj4g0009630, Lj4g0009886, Lj4g0010003, Lj4g0010018, Lj4g0010329, Lj4g0010630, Lj4g0010906, Lj4g0011269, Lj4g0012028, Lj4g0012167, Lj4g0012823, Lj4g0013600, Lj4g0013679, Lj4g0014078, Lj4g0014968,
Lj4g0015363, Lj4g0015513, Lj4g0015706, Lj4g0015759, Lj4g0016786, Lj4g0017027, Lj4g0017659, Lj4g0017721, Lj4g0018461, Lj4g0018896, Lj4g0019689, Lj4g0019711, Lj4g0020198, Lj4g0020473, Lj4g0020475, Lj4g0022048, Lj4g0022664, Lj4g0023254, Lj4g0023440, Lj4g0024331, Lj4g0024554, Lj4g0024780, Lj4g0024944, Lj4g0025591, Lj4g0025732,
Lj4g0025860, Lj4g0025968, Lj4g0026092, Lj4g0026309, Lj4g0026368, Lj4g0027093, Lj4g0027461, Lj5g0001478, Lj5g0001536, Lj5g0003048, Lj5g0003263, Lj5g0003803, Lj5g0005714, Lj5g0006099, Lj5g0006257, Lj5g0006724, Lj5g0007636, Lj5g0008310, Lj5g0008432, Lj5g0009517, Lj5g0010211, Lj5g0010557, Lj5g0013681, Lj5g0014180, Lj5g0015931,
Lj5g0016456, Lj5g0016579, Lj5g0016697, Lj5g0018310, Lj5g0025218, Lj5g0026123, Lj6g0000238, Lj6g0002726, Lj6g0002801, Lj6g0002977, Lj6g0005842, Lj6g0006149, Lj6g0007363, Lj6g0008325, Lj6g0009500, Lj6g0010519, Lj6g0011069, Lj6g0011164, Lj6g0011887, Lj6g0014410, Lj6g0015903, Lj6g0016433, Lj6g0016590, Lj6g0017946, Lj6g0017994,
Lj6g0018452, Lj6g0018860, Lj6g0022080, Lj6g0022371, Lj6g0022761, Lj6g0023575, Lj6g0025288, Lj6g0025835, Lj6g0025844, Lj6g0026791, Lj6g0026839, Lj6g0027045, Lj6g0027183, Lj6g0027280, Lj6g0027681, Lj6g0027835, Lj6g0027902, Lj6g0027908, Lj6g0027912, Lj6g0028087, LjContig00081g0010866, LjContig00081g0017090, LjContig00136g0008211, LjContig00136g0010001, LjContig00136g0012234,
LjContig00136g0022494, LjContig00222g0001783, LjContig00254g0009906, LjContig00272g0005681, LjContig00272g0008852, LjContig00310g0024901, LjContig00357g0025143, LjContig00412g0002234, LjContig00564g0012660

Identifier: 50.1.13
Parent bin: Enzyme classification > EC_1 oxidoreductases
